ascorbate glutathione cycle

Organism: Amborella trichopoda
Source: AmborellaCyc enzyme list, placed on PMN pathways by enzyme name (computationally predicted pathway/genome database)

Reaction steps:
1. dehydroascorbate + 2 glutathione => L-ascorbate + glutathione disulfide (EC 1.8.5.1; 1.8.5.1-RXN)
   enzyme: dehydroascorbate reductase, encoded by V1.0_SCAFFOLD00145.7, V1.0_SCAFFOLD00036.45, V1.0_SCAFFOLD00007.93, V1.0_SCAFFOLD00010.103, V1.0_SCAFFOLD00051.2
   follows step 4
2. 2 L-ascorbate + hydrogen peroxide + 2 H+ => 2 monodehydroascorbate radical + 2 H2O (EC 1.11.1.11; RXN-3521)
   enzyme: L-ascorbate peroxidase, encoded by V1.0_SCAFFOLD00017.247, V1.0_SCAFFOLD00078.14, V1.0_SCAFFOLD00048.209, V1.0_SCAFFOLD00055.23, V1.0_SCAFFOLD00023.236
   follows step 3
3. H+ + 2 monodehydroascorbate radical + NADPH => 2 L-ascorbate + NADP+ + 2 H+ (EC 1.6.5; RXN-3522)
   no enzyme is linked to this step in the database
4. 2 monodehydroascorbate radical => L-ascorbate + dehydroascorbate + 2 H+ (RXN-3523; spontaneous)
   follows step 2

Genes (10): V1.0_SCAFFOLD00145.7, V1.0_SCAFFOLD00036.45, V1.0_SCAFFOLD00007.93, V1.0_SCAFFOLD00010.103, V1.0_SCAFFOLD00051.2, V1.0_SCAFFOLD00017.247, V1.0_SCAFFOLD00078.14, V1.0_SCAFFOLD00048.209, V1.0_SCAFFOLD00055.23, V1.0_SCAFFOLD00023.236

Identifier: PWY-2261
Synonyms: hydrogen peroxide detoxification
Pathway class: Reactive Oxygen Species Degradation
Evidence in the reference record: computational

Summary (from the reference record of this pathway):
Many metabolic processes, including respiration, photosynthetic electron transport and oxidation of glycolate in photorespiration, generate active oxygen species such as singleton oxygen and hydrogen peroxide. The toxic singleton oxygen and hydrogen peroxide can damage membrane lipids and certain enzymes and thus interrupt the cell function. The ascorbate-glutathione cycle scavenges hydrogen peroxide. In this cycle, ascorbate and glutathione are not consumed. They transfer reducing power from NADPH and reduce hydrogen peroxide to H2O. Hydrogen peroxide is reduced to H2O by ascorbate peroxidase using ascorbate, which generates monodehydroascorbate. Monodehydroascorbate is a radical. It can be reduced to ascorbate by monodehydroascorbate reductase. If not reduced rapidly, monodehydroascorbate is disproportionated into ascorbate and dehydroascorbate. Dehydroascorbate is reduced to ascorbate by dehydroascorbate reductase using reduced glutathione as the reducing agent. Oxidized glutathione is in-turn reduced by glutathione reductase using NADPH. The ascorbate-glutathione cycle presents in at least four different subcellular locations including the cytosol, chloroplast, mitochondrion and peroxisome. Studies of the Arabidopsis enzymes of the pathway show that the same set of enzymes, including ascorbate peroxidase, monodehydroascorbate reductase and glutathione reductase, are dual targeted to chloroplast and mitochondrion[PMID 12954611].
